# Acarbose and validamycin biosynthesis - Gloeobacter kilaueensis
KEGG pathway glj00525
Organism: Gloeobacter kilaueensis (Prokaryotes > Bacteria > Cyanobacteriota > Gloeobacter)
The steps and any description are KEGG's general ones. This genome's genes are matched to them by orthology.
Class: Metabolism > Biosynthesis of other secondary metabolites

[Reactions]
- D-Glucose 1-phosphate => dTDP-glucose. dTTP + D-Glucose 1-phosphate <=> Diphosphate + dTDP-glucose (R02328, EC 2.7.7.24). Catalysed by glucose-1-phosphate thymidylyltransferase: rfbA (GKIL_3151).
- dTDP-glucose => dTDP-4-oxo-6-deoxy-D-glucose. dTDP-glucose <=> dTDP-4-oxo-6-deoxy-D-glucose + H2O (R06513, EC 4.2.1.46). Catalysed by dTDP-glucose 4,6-dehydratase: rfbB (GKIL_3153).

[Compounds on the reference map, across all species]
D-Glucose 1-phosphate; dTDP-glucose; dTDP-4-amino-4,6-dideoxy-D-glucose; Acarbose; dTDP-4-oxo-6-deoxy-D-glucose; Validamycin A; 2-epi-5-epi-Valiolone; 2-epi-5-epi-Valiolone 7-phosphate; 5-epi-Valiolone 7-phosphate; 5-epi-Valiolone; 2-Keto-5-epi-valiolone; Valienone; Valienone 7-phosphate; Salbostatin; Cetoniacytone A; Validoxylamine A; alpha-D-Sedoheptulopyranose 7-phosphate; Acarbose 7IV-phosphate; 5-epi-Valiolol 7-phosphate; 1-epi-Valienol 7-phosphate; 1,7-Diphospho-1-epi-valienol; NDP-1-epi-valienol 7-phosphate; dTDP-acarviose-7-phosphate; 1-epi-Valienol 1-phosphate; NDP-1-epi-valienol; Salbostatin 6'-phosphate; Validamine 7-phosphate; Validone 7-phosphate; Validoxylamine A 7'-phosphate; 2-Amino-5-epi-valiolone; 2-Aminovalienone; Cetoniacytone B; Validamycin B; Valienol 1-phosphate; GDP-valienol; Valienol 7-phosphate

[Related pathways]
- Pentose phosphate pathway; Amino sugar and nucleotide sugar metabolism
